Organism: Streptococcus canis. Proteins placed by automatic annotation (unreviewed entries).

Sub-pathway: L-asparagine from L-aspartate (ammonia route)
Step 1 of 1: aspartate--ammonia ligase (EC 6.3.1.1). Genes: asnA (FMV2238Y02_14740, A0A3P5XR62)
  L-aspartate + NH4(+) + ATP = L-asparagine + AMP + diphosphate + H(+) [RHEA:11372]

Pathway: L-asparagine biosynthesis (amino-acid biosynthesis) in Streptococcus canis.
